Pathway: Lysine degradation - Amycolatopsis japonica
KEGG pathway aja00310
Organism: Amycolatopsis japonica (Prokaryotes > Bacteria > Actinomycetota > Amycolatopsis)
The steps and any description are KEGG's general ones. This genome's genes are matched to them by orthology.
Class: Metabolism > Amino acid metabolism

[Lysine degradation, bacteria, L-lysine => glutarate => succinate/acetyl-CoA (module M00957, partly present)]
Step 1: L-Lysine => 5-Aminopentanamide. L-Lysine + Oxygen <=> 5-Aminopentanamide + CO2 + H2O (R00449, EC 1.13.12.2). Catalysed by lysine 2-monooxygenase: AJAP_12350, AJAP_15180.
Step 2: 5-Aminopentanamide => 5-Aminopentanoate. 5-Aminopentanamide + H2O <=> 5-Aminopentanoate + Ammonia (R02273, EC 3.5.1.30). Catalysed by 5-aminopentanamidase: AJAP_15175.
Step 3: 5-Aminopentanoate <=> 5-Oxopentanoate. 5-Aminopentanoate + 2-Oxoglutarate <=> 5-Oxopentanoate + L-Glutamate (R02274, EC 2.6.1.48). Catalysed by 4-aminobutyrate aminotransferase / (S)-3-amino-2-methylpropionate transaminase / 5-aminovalerate transaminase: gabT2 (AJAP_33625).
Step 4: 5-Oxopentanoate <=> Glutarate. 5-Oxopentanoate + NAD+ + H2O <=> Glutarate + NADH + H+ (R02401, EC 1.2.1.20). Catalysed by succinate-semialdehyde dehydrogenase / glutarate-semialdehyde dehydrogenase: gabD (AJAP_05570), gabD2a (AJAP_22425), gabD2b (AJAP_26640).
Step 5: Glutarate + 2-Oxoglutarate => (S)-2-Hydroxyglutarate + Succinate. Reaction R12216. No gene is listed for this step.
Step 6: (S)-2-Hydroxyglutarate => 2-Oxoglutarate. (S)-2-Hydroxyglutarate + Quinone <=> 2-Oxoglutarate + Hydroquinone (R12217, EC 1.1.5.13). Catalysed by (S)-2-hydroxyglutarate dehydrogenase: AJAP_01025.
Step 7: From the product of step 4: Glutarate => Glutaryl-CoA. Reaction R13035. No gene is listed for this step.
Step 8: Glutaryl-CoA => Crotonoyl-CoA. Glutaryl-CoA + Electron-transferring flavoprotein <=> Crotonoyl-CoA + Reduced electron-transferring flavoprotein + CO2 (R02488, EC 1.3.8.6). Catalysed by glutaryl-CoA dehydrogenase: AJAP_11195.
Step 9: Crotonoyl-CoA => (S)-3-Hydroxybutanoyl-CoA. (S)-3-Hydroxybutanoyl-CoA <=> Crotonoyl-CoA + H2O (R03026, EC 4.2.1.17). Catalysed by enoyl-CoA hydratase: AJAP_07805, AJAP_36900; 3-hydroxyacyl-CoA dehydrogenase / enoyl-CoA hydratase / 3-hydroxybutyryl-CoA epimerase: AJAP_05490.
Step 10: (S)-3-Hydroxybutanoyl-CoA <=> Acetoacetyl-CoA. (S)-3-Hydroxybutanoyl-CoA + NAD+ <=> Acetoacetyl-CoA + NADH + H+ (R01975, EC 1.1.1.35). Catalysed by 3-hydroxyacyl-CoA dehydrogenase / enoyl-CoA hydratase / 3-hydroxybutyryl-CoA epimerase: AJAP_05490.
Step 11: Acetoacetyl-CoA => Acetyl-CoA. 2 Acetyl-CoA <=> CoA + Acetoacetyl-CoA (R00238, EC 2.3.1.9). Catalysed by acetyl-CoA C-acetyltransferase: paaJ (AJAP_04440), fadA (AJAP_05485), AJAP_07625, AJAP_26170, fadI (AJAP_41580).

[Further reactions]
* L-Lysine <=> D-Lysine (R00460, EC 5.1.1.10). Catalysed by amino-acid racemase: AJAP_06510.
* Enzyme N6-(dihydrolipoyl)lysine => Enzyme N6-(lipoyl)lysine. Enzyme N6-(dihydrolipoyl)lysine + NAD+ <=> Enzyme N6-(lipoyl)lysine + NADH + H+ (R07618, EC 1.8.1.4). Catalysed by dihydrolipoyl dehydrogenase: AJAP_10690, lpd (AJAP_30580).
* L-Lysine <=> (3S)-3,6-Diaminohexanoate (R00461, EC 5.4.3.2). Catalysed by lysine 2,3-aminomutase: AJAP_19195.
* L-3-Aminobutyryl-CoA => Crotonoyl-CoA. L-3-Aminobutyryl-CoA <=> Crotonoyl-CoA + Ammonia (R03030, EC 4.3.1.14). Catalysed by 3-aminobutyryl-CoA ammonia-lyase: AJAP_28630.
* 4-Trimethylammoniobutanal => 4-Trimethylammoniobutanoate. 4-Trimethylammoniobutanal + NAD+ + H2O <=> 4-Trimethylammoniobutanoate + NADH + H+ (R03283, EC 1.2.1.3). Catalysed by aldehyde dehydrogenase (NAD+): AJAP_18250, geoB1 (AJAP_18610), geoB2 (AJAP_28515), AJAP_35150.

[Other genes on the map]
* AJAP_28310: Acyl-coenzyme
